A KEGG organism pathway
Organism: Homoserinibacter sp. YIM 151385 (Prokaryotes > Bacteria > Actinomycetota > Homoserinibacter)
Projected from a reference pathway through KEGG orthologs, so not all of it need apply to this organism.
Only part of this genome's gene assignments is listed here.

Genes
  OF852_12385: DNA-directed RNA polymerase subunit alpha [K03040; EC 2.7.7.6]
  rpoB (OF852_12055): DNA-directed RNA polymerase subunit beta [K03043; EC 2.7.7.6]
  rpoC (OF852_12060): DNA-directed RNA polymerase subunit beta' [K03046; EC 2.7.7.6]
  rpoZ (OF852_03425): DNA-directed RNA polymerase subunit omega [K03060; EC 2.7.7.6]

Name of this pathway: RNA polymerase - Homoserinibacter sp. YIM 151385
KEGG pathway hom03020
Class: Genetic Information Processing > Transcription
